Pyridoxal 5'-phosphate biosynthesis in Streptomyces radiopugnans

Class: Cofactor biosynthesis. Proteins placed by automatic annotation (unreviewed entries).

Member: pyridoxal 5'-phosphate synthase (glutamine hydrolyzing) (EC 4.3.3.6). Genes: pdxS (SAMN05216481_115115, A0A1H9IWF8)
  aldehydo-D-ribose 5-phosphate + D-glyceraldehyde 3-phosphate + L-glutamine = pyridoxal 5'-phosphate + L-glutamate + phosphate + 3 H2O + H(+) [RHEA:31507]
Member: pyridoxal 5'-phosphate synthase (glutamine hydrolyzing) (EC 4.3.3.6); glutaminase (EC 3.5.1.2). Genes: pdxT (SAMN05216481_115116, A0A1H9IVX4)
  aldehydo-D-ribose 5-phosphate + D-glyceraldehyde 3-phosphate + L-glutamine = pyridoxal 5'-phosphate + L-glutamate + phosphate + 3 H2O + H(+) [RHEA:31507]
  L-glutamine + H2O = L-glutamate + NH4(+) [RHEA:15889]
